Pyridoxal 5'-phosphate salvage in Marinobacterium lacunae

Class: Cofactor metabolism. Proteins placed by automatic annotation (unreviewed entries).

Sub-pathway: pyridoxal 5'-phosphate from pyridoxine 5'-phosphate
Step 1 of 1: pyridoxal 5'-phosphate synthase (EC 1.4.3.5). Genes: pdxH (ADIMK_1216, A0A081G1V8)
  pyridoxine 5'-phosphate + O2 = pyridoxal 5'-phosphate + H2O2 [RHEA:15149]
  pyridoxamine 5'-phosphate + O2 + H2O = pyridoxal 5'-phosphate + H2O2 + NH4(+) [RHEA:15817]
